A KEGG organism pathway
Organism: Salisediminibacterium beveridgei (Prokaryotes > Bacteria > Bacilli > Salisediminibacterium)
Projected from a reference pathway through KEGG orthologs, so not all of it need apply to this organism.

Genes
  rpoB (BBEV_3254): DNA-directed RNA polymerase beta subunit [K03043; EC 2.7.7.6]
  rpoC (BBEV_3253): DNA-directed RNA polymerase beta' subunit [K03046; EC 2.7.7.6]
  rpoA (BBEV_3219): DNA-directed RNA polymerase alpha subunit [K03040; EC 2.7.7.6]
  rpoZ (BBEV_1881): DNA-directed RNA polymerase omega subunit [K03060; EC 2.7.7.6]
  rpoE (BBEV_0156): DNA-directed RNA polymerase delta subunit [K03048]

This pathway is RNA polymerase - Salisediminibacterium beveridgei.
KEGG pathway bbev03020
Class: Genetic Information Processing > Transcription
